EMBL GEMs Leptolyngbya boryana dg5: Membrane bioenergetics
Organism: Leptolyngbya boryana dg5
3 reactions and 3 genes.
The model file names no subsystems; reactions are grouped by the subsystem or pathway that their identifiers have in BiGG, VMH, KEGG or MetaCyc, so a group may be only a fragment of its pathway.

1. FMN reductase  NADPH dependent (FMNRy)
   FMN + H+ + NADPH => NADP+ + Flavin mononucleotide reduced  (cytosol)
   Genes: WP_017290834.1

2. Menaquinol oxidase  71 protons (CYTB_B2)
   2 H+ [cytosol] + 0.5 O2 [cytosol] + Menaquinol 7 [cytosol] => H2O [cytosol] + 2 H+ [extracellular space] + Menaquinone 7 [cytosol]

3. NADH dehydrogenase  Menaquinone 7  no proton (NADH4)
   H+ + NADH + Menaquinone 7 => NAD+ + Menaquinol 7  (cytosol)
   Genes: WP_017285995.1 or WP_017290508.1

Genes: WP_017290834.1, WP_017285995.1, WP_017290508.1